Pathway: Drug metabolism - cytochrome P450 - Ruditapes philippinarum (Manila clam)
KEGG pathway rphi00982
Organism: Ruditapes philippinarum (Manila clam) (Eukaryotes > Animals > other Protostomes > Mollusks)
Derived from the reference map by orthology, which does not show that the pathway is active here.
Class: Metabolism > Xenobiotics biodegradation and metabolism

Reactions
* Tamoxifen (INN) => Tamoxifen N-oxide. Tamoxifen + Oxygen + NADPH + H+ <=> Tamoxifen N-oxide + NADP+ + H2O (R08266, EC 1.14.13.8). Catalysed by dimethylaniline monooxygenase (N-oxide forming) / hypotaurine monooxygenase: 132723180, 132723181, 132723182, 132723183, 132723188, 132725141, 132744067, 132747252, 132748161, 132751502, 132759428.
* Aldophosphamide => 4-Glutathionyl cyclophosphamide. Aldophosphamide + Glutathione <=> 4-Glutathionyl cyclophosphamide + H2O (R08280, EC 2.5.1.18). Catalysed by glutathione S-transferase: 132713089, 132713612, 132713613, 132723386, 132726475, 132726477, 132727262, 132727263, 132727264, 132727267, 132729856, 132732263, 132734618, 132734623, 132734624, 132734636, 132734837, 132736910, 132738935, 132743480, 132745077, 132747129, 132747544, 132747546, 132749096, 132751562, 132753979, 132755093, 132755938, 132755940, 132755941, 132755942, 132756838, 132757180, 132757793, 132758687, 132759988, 132759990; prostaglandin-H2 D-isomerase / glutathione transferase: 132723000, 132724275, 132756837; glutathione S-transferase kappa 1: 132721786; glutathione S-transferase P: 132720216, 132720217, 132739157, 132760502.
* Aldophosphamide => Alcophosphamide. Aldophosphamide + NADH + H+ <=> Alcophosphamide + NAD+ (R08281, EC 1.1.1.1). Catalysed by S-(hydroxymethyl)glutathione dehydrogenase / alcohol dehydrogenase: 132752045, 132752046, 132752048, 132752050.
* Aldophosphamide => Carboxyphosphamide. Aldophosphamide + NAD+ + H2O <=> Carboxyphosphamide + NADH + H+ (R08282, EC 1.2.1.5). Catalysed by aldehyde dehydrogenase (NAD(P)+): 132717047.
* Aldophosphamide => Carboxyphosphamide. Aldophosphamide + NADP+ + H2O <=> Carboxyphosphamide + NADPH + H+ (R08283, EC 1.2.1.5). Catalysed by aldehyde dehydrogenase (NAD(P)+): 132717047.
* 2-Phenyl-1,3-propanediol monocarbamate => 3-Carbamoyl-2-phenylpropionaldehyde. 2-Phenyl-1,3-propanediol monocarbamate + NAD+ <=> 3-Carbamoyl-2-phenylpropionaldehyde + NADH + H+ (R08306, EC 1.1.1.1). Catalysed by S-(hydroxymethyl)glutathione dehydrogenase / alcohol dehydrogenase: 132752045, 132752046, 132752048, 132752050.
* 3-Carbamoyl-2-phenylpropionaldehyde => 3-Carbamoyl-2-phenylpropionic acid. 3-Carbamoyl-2-phenylpropionaldehyde + NAD+ + H2O <=> 3-Carbamoyl-2-phenylpropionic acid + NADH + H+ (R08307, EC 1.2.1.5). Catalysed by aldehyde dehydrogenase (NAD(P)+): 132717047.
* 4-Hydroxy-5-phenyltetrahydro-1,3-oxazin-2-one => 5-Phenyl-1,3-oxazinane-2,4-dione. 4-Hydroxy-5-phenyltetrahydro-1,3-oxazin-2-one + NAD+ <=> 5-Phenyl-1,3-oxazinane-2,4-dione + NADH + H+ (R08310, EC 1.1.1.1). Catalysed by S-(hydroxymethyl)glutathione dehydrogenase / alcohol dehydrogenase: 132752045, 132752046, 132752048, 132752050.
* Didemethylcitalopram => Citalopram aldehyde. Didemethylcitalopram + H2O + Oxygen <=> Citalopram aldehyde + Ammonia + Hydrogen peroxide (R08348, EC 1.4.3.4). Catalysed by monoamine oxidase: 132716220, 132729115.
* Demethylcitalopram => Citalopram aldehyde. Demethylcitalopram + Oxygen + H2O <=> Citalopram aldehyde + Methylamine + Hydrogen peroxide (R08347, EC 1.4.3.4). Catalysed by monoamine oxidase: 132716220, 132729115.
* Citalopram (USP/INN) => Citalopram aldehyde. Citalopram + Oxygen + H2O <=> Citalopram aldehyde + Dimethylamine + Hydrogen peroxide (R08346, EC 1.4.3.4). Catalysed by monoamine oxidase: 132716220, 132729115.

Other genes on the map
* 132744007: probable flavin-containing monoamine oxidase
* 132744010: probable flavin-containing monoamine oxidase
